Organism: Arcobacter acticola. Proteins placed by automatic annotation (unreviewed entries).

Sub-pathway: glycine from L-serine
Step 1 of 1: glycine hydroxymethyltransferase (EC 2.1.2.1). Genes: glyA (AACT_0928, A0A6M8EMF9)
  (6R)-5,10-methylene-5,6,7,8-tetrahydrofolate + glycine + H2O = (6S)-5,6,7,8-tetrahydrofolate + L-serine [RHEA:15481]

Pathway: glycine biosynthesis (amino-acid biosynthesis) in Arcobacter acticola.
